Translation factors in Thermincola potens JR

Genome GCF_000092945.1 (Clostridia); 11 of 21 orthologous groups present.

- TufA, Translation elongation factor EF-Tu, a GTPase (COG0050): THERJR_RS01475 (WP_013119189.1, 400 aa)
- Pth, Peptidyl-tRNA hydrolase (COG0193; EC 3.1.1.29): THERJR_RS00930 (WP_013119093.1, 187 aa)
  an N-acyl-L-alpha-aminoacyl-tRNA + H2O = an N-acyl-L-amino acid + a tRNA + H(+)
- PrfA, Protein chain release factor RF1 (COG0216): THERJR_RS14615 (WP_013121727.1, 355 aa)
- Efp, Translation elongation factor P (EF-P)/translation initiation factor 5A (eIF-5A) (COG0231): THERJR_RS08715 (WP_013120593.1, 185 aa)
- Tsf, Translation elongation factor EF-Ts (COG0264): THERJR_RS06865 (WP_013120232.1, 215 aa)
- InfC, Translation initiation factor IF-3 (COG0290): THERJR_RS09445 (WP_041587767.1, 166 aa)
- InfA, Translation initiation factor IF-1 (COG0361): THERJR_RS01690 (WP_013119230.1, 72 aa)
- FusA, Translation elongation factor EF-G, a GTPase (COG0480): THERJR_RS01560 (WP_013119205.1, 692 aa), THERJR_RS11085 (WP_013121049.1, 675 aa)
- InfB, Translation initiation factor IF-2, a GTPase (COG0532): THERJR_RS06965 (WP_013120251.1, 837 aa)
- PrfB, Protein chain release factor PrfB (COG1186): THERJR_RS13920 (WP_013121589.1, 371 aa)
- SelB, Selenocysteine-specific translation elongation factor SelB (COG3276): THERJR_RS08895 (WP_041587761.1, 634 aa)
Not found in this genome: SUI1 (COG0023), SUI2 (COG1093), GCD2 (COG1184), eRF1 (COG1503), GCD7 (COG1601), TIF6 (COG1976), EFB1 (COG2092), PrfC (COG4108), TEF1 (COG5256), GCD11 (COG5257)
